Organism: Homo sapiens
Evidence: text mining, prediction, high-throughput screens or automatic expansion of pathway diagrams; not curated as such by hand

Text-mined or predicted regulation:
Transcription factors without a cited paper, each regulates transcription of [this gene product]: BHLHE22 [ReMap, DoRothEA confidence D]; CTCF, EGR1, HNF4A, PRDM14, STAT1 [PAZAR, DoRothEA confidence D]; FOS [HOCOMOCO, PAZAR, DoRothEA confidence C]; SOX2 [ARACNe-GTEx, PAZAR, DoRothEA confidence D]

Target: CADM4
Identifier: Q8NFZ8
Protein name: Cell adhesion molecule 4